Carbohydrate metabolism > oxidative pentose phosphate pathway > non-oxidative phase
Phyllostachys edulis, MapMan bin assignment (PLAZA 5.0)

Identifier: 3.9.2
Parent bin: Carbohydrate metabolism > oxidative pentose phosphate pathway
Child terms with annotated genes: Carbohydrate metabolism > oxidative pentose phosphate pathway > non-oxidative phase > ribose 5-phosphate isomerase (5); Carbohydrate metabolism > oxidative pentose phosphate pathway > non-oxidative phase > ribulose-phosphate 3-epimerase (2); Carbohydrate metabolism > oxidative pentose phosphate pathway > non-oxidative phase > transketolase (4); Carbohydrate metabolism > oxidative pentose phosphate pathway > non-oxidative phase > transaldolase (2)

Carbohydrate metabolism > oxidative pentose phosphate pathway > non-oxidative phase > ribose 5-phosphate isomerase (5):
- PH02Gene12133
- PH02Gene46975
- PH02Gene08753
- PH02Gene12180
- PH02Gene13154

Carbohydrate metabolism > oxidative pentose phosphate pathway > non-oxidative phase > ribulose-phosphate 3-epimerase (2):
PH02Gene30763, PH02Gene19602

Carbohydrate metabolism > oxidative pentose phosphate pathway > non-oxidative phase > transketolase (4):
PH02Gene13012, PH02Gene14490, PH02Gene02927, PH02Gene26284

Carbohydrate metabolism > oxidative pentose phosphate pathway > non-oxidative phase > transaldolase (2):
PH02Gene07280 PH02Gene05810
